A KEGG organism pathway
Organism: Candidatus Phytoplasma fraxini (Prokaryotes > Bacteria > Mycoplasmatota > Phytoplasma)
The steps and any description are KEGG's general ones. This genome's genes are matched to them by orthology.
Only part of this genome's gene assignments is listed here.

Reaction sequence 1:
1. Glycerone phosphate <=> D-Glyceraldehyde 3-phosphate. D-Glyceraldehyde 3-phosphate <=> Glycerone phosphate (R01015, EC 5.3.1.1). Catalysed by triosephosphate isomerase (TIM): tpiA (AshY1_04390).
2. D-Glyceraldehyde 3-phosphate <=> 3-Phospho-D-glyceroyl phosphate. D-Glyceraldehyde 3-phosphate + Orthophosphate + NAD+ <=> 3-Phospho-D-glyceroyl phosphate + NADH + H+ (R01061, EC 1.2.1.12). Catalysed by glyceraldehyde 3-phosphate dehydrogenase (phosphorylating): gapN (AshY1_03140).
3. 3-Phospho-D-glyceroyl phosphate <=> 3-Phospho-D-glycerate. ATP + 3-Phospho-D-glycerate <=> ADP + 3-Phospho-D-glyceroyl phosphate (R01512, EC 2.7.2.3). Catalysed by phosphoglycerate kinase: pgk (AshY1_03130).
4. 3-Phospho-D-glycerate <=> 2-Phospho-D-glycerate. 2-Phospho-D-glycerate <=> 3-Phospho-D-glycerate (R01518, EC 5.4.2.12). Catalysed by 2,3-bisphosphoglycerate-independent phosphoglycerate mutase: gpmI (AshY1_03100).
5. 2-Phospho-D-glycerate <=> Phosphoenolpyruvate. 2-Phospho-D-glycerate <=> Phosphoenolpyruvate + H2O (R00658, EC 4.2.1.11). Catalysed by enolase 1/2/3: eno (AshY1_03090).
6. Phosphoenolpyruvate => Pyruvate. ATP + Pyruvate <=> ADP + Phosphoenolpyruvate (R00200, EC 2.7.1.40). Catalysed by pyruvate kinase: pyk (AshY1_03330).

Reaction sequence 2 (genes listed for only part of it):
1. alpha-D-Glucose => alpha-D-Glucose 6-phosphate. Reaction R01786 or R02189 or R09085.
2. alpha-D-Glucose 6-phosphate <=> D-Fructose 6-phosphate (R13199, EC 5.3.1.9). Catalysed by glucose-6-phosphate isomerase: pgi (AshY1_03590).
3. D-Fructose 6-phosphate => D-Fructose 1,6-bisphosphate. ATP + D-Fructose 6-phosphate <=> ADP + D-Fructose 1,6-bisphosphate (R00756, EC 2.7.1.11). Catalysed by 6-phosphofructokinase 1: pfkA (AshY1_03120).
4. D-Fructose 1,6-bisphosphate <=> Glycerone phosphate + D-Glyceraldehyde 3-phosphate (R01068, EC 4.1.2.13). Catalysed by fructose-bisphosphate aldolase, class II: fba (AshY1_03150).
5. Glycerone phosphate <=> D-Glyceraldehyde 3-phosphate. Reaction R01015 (tpiA), as in step 1 of reaction sequence 1.
6. D-Glyceraldehyde 3-phosphate <=> 3-Phospho-D-glyceroyl phosphate. Reaction R01061 (gapN), as in step 2 of reaction sequence 1.
7. 3-Phospho-D-glyceroyl phosphate <=> 3-Phospho-D-glycerate. Reaction R01512 (pgk), as in step 3 of reaction sequence 1.
8. 3-Phospho-D-glycerate <=> 2-Phospho-D-glycerate. Reaction R01518 (gpmI), as in step 4 of reaction sequence 1.
9. 2-Phospho-D-glycerate <=> Phosphoenolpyruvate. Reaction R00658 (eno), as in step 5 of reaction sequence 1.
10. Phosphoenolpyruvate => Pyruvate. Reaction R00200 (pyk), as in step 6 of reaction sequence 1.

Further reactions:
  Pyruvate + Thiamin diphosphate => 2-(alpha-Hydroxyethyl)thiamine diphosphate. Pyruvate + Thiamin diphosphate <=> 2-(alpha-Hydroxyethyl)thiamine diphosphate + CO2 (R00014, EC 1.2.4.1). Catalysed by pyruvate dehydrogenase E1 component subunit alpha: pdhA (AshY1_03950); pyruvate dehydrogenase E1 component subunit beta: pdhB (AshY1_03960).
  2-(alpha-Hydroxyethyl)thiamine diphosphate + Enzyme N6-(lipoyl)lysine <=> [Dihydrolipoyllysine-residue acetyltransferase] S-acetyldihydrolipoyllysine + Thiamin diphosphate (R03270, EC 1.2.4.1). Catalysed by pyruvate dehydrogenase E1 component subunit alpha: pdhA; pyruvate dehydrogenase E1 component subunit beta: pdhB.
  [Dihydrolipoyllysine-residue acetyltransferase] S-acetyldihydrolipoyllysine <=> Acetyl-CoA + Enzyme N6-(dihydrolipoyl)lysine. Acetyl-CoA + Enzyme N6-(dihydrolipoyl)lysine <=> CoA + [Dihydrolipoyllysine-residue acetyltransferase] S-acetyldihydrolipoyllysine (R02569, EC 2.3.1.12). Catalysed by pyruvate dehydrogenase E2 component (dihydrolipoyllysine-residue acetyltransferase): pdhC (AshY1_03980).
  alpha-D-Glucose 6-phosphate <=> beta-D-Glucose 6-phosphate (R02739, EC 5.3.1.9). Catalysed by glucose-6-phosphate isomerase: pgi.
  alpha-D-Glucose 6-phosphate <=> beta-D-Fructose 6-phosphate (R02740, EC 5.3.1.9). Catalysed by glucose-6-phosphate isomerase: pgi.

This pathway is Glycolysis / Gluconeogenesis - Candidatus Phytoplasma fraxini.
KEGG pathway pfra00010
Class: Metabolism > Carbohydrate metabolism

Modules complete in this genome:
  Glycolysis, core module involving three-carbon compounds (M00002)
